# Alkbh1
Organism: Mus musculus (translated from human by orthology)
Evidence: text mining, prediction, high-throughput screens or automatic expansion of pathway diagrams; not curated as such by hand
Identifier: P0CB42
Protein name: Nucleic acid dioxygenase ALKBH1

Text-mined or predicted regulation:
- Eomes (Eomesodermin homolog) induces transcription of Alkbh1 [ExTRI; PMID 18163532]
- Transcription factors without a cited paper, each regulates transcription of Alkbh1: Cebpa, Ctcf, Egr1, Ets1, Foxa1, Foxp1, Gata2, Gata3, Hnf4a, Stat1 [PAZAR, DoRothEA confidence D]; Nr2c2 [ReMap, DoRothEA confidence D]